A KEGG organism pathway
Organism: Haliangium ochraceum (Prokaryotes > Bacteria > Myxococcota > Haliangium)
Genes are placed on KEGG's reference pathway by orthology. The organism may not use every step.

[Interactions and regulation (reference wiring, genes placed by orthology)]
  Orthophosphate is linked to the complex of Hoch_4579 [pstB] + Hoch_4580 [pstA] + Hoch_4581 [pstC] + Hoch_4582 [pstS] (relation type not given).
  Capsular polysaccharide is linked to the complex of Hoch_5955 [kpsM] + Hoch_5954 [kpsT] + Hoch_5953 [kpsE] (relation type not given).
  Lipo-oligosaccharide is linked to the complex of Hoch_4128 [nodI] + Hoch_4127 [nodJ] (relation type not given).
  Sodium cation is linked to the complex of Hoch_3195 [natA] + Hoch_3196 [natB] (relation type not given).
  Fe3+ is linked to the complex of Hoch_6603 [afuC] + Hoch_6602 [afuB] + Hoch_6601 [afuA] (relation type not given).
  Molybdate is linked to the complex of Hoch_4305 [modC] + Hoch_4306 [modB] + Hoch_4307 [modA] (relation type not given).
  Lipoprotein is linked to the complex of Hoch_3973 [lolD]/Hoch_6488 [lolD] + Hoch_1920 [lolC_E_F]/Hoch_3974 [lolC_E_F]/Hoch_6489 [lolC_E_F] (relation type not given).
  Heme is linked to the complex of Hoch_3354 [ccmA] + Hoch_3360 [ccmB] + Hoch_3361 [ccmC] (relation type not given).
  Maltose/Maltodextrin is linked to the complex of Hoch_3143 [malK]/Hoch_4322 [malK]/Hoch_5155 [malK] + Hoch_5153 [malG] + Hoch_5154 [malF] + Hoch_5151 [malE] (relation type not given).
  Betaine/Choline/L-Proline is linked to the complex of Hoch_5466 [proV] + Hoch_5465 [proW] + Hoch_5464 [proX] (relation type not given).
  Betaine/Choline/L-Proline is linked to the complex of Hoch_5204 [opuA] + Hoch_5205 [opuC] (relation type not given).
  Galactose oligosaccharide/Cyclomaltodextrin/Maltodextrin is linked to the complex of Hoch_3143 [malK]/Hoch_4322 [malK]/Hoch_5155 [malK] + Hoch_5852 [cycB] (relation type not given).
  L-Valine/L-Leucine/L-Isoleucine is linked to the complex of Hoch_5393 [livF] + Hoch_5394 [livG] + Hoch_5395 [livM] + Hoch_5396 [livH] + Hoch_5391 [livK] (relation type not given).
  Mannitol/D-Sorbitol is linked to the complex of Hoch_3143 [malK]/Hoch_4322 [malK]/Hoch_5155 [malK] + Hoch_4323 [smoG] + Hoch_4324 [smoF] + Hoch_4325 [smoE] (relation type not given).
  alpha,alpha-Trehalose/Maltose is linked to the complex of Hoch_3143 [malK]/Hoch_4322 [malK]/Hoch_5155 [malK] + Hoch_3144 [thuG] + Hoch_3145 [thuF] + Hoch_3146 [thuE] (relation type not given).
  Phospholipid is linked to the complex of Hoch_1887 [mlaF]/Hoch_3439 [mlaF]/Hoch_3442 [mlaF] + Hoch_1886 [mlaE]/Hoch_3440 [mlaE]/Hoch_3441 [mlaE] + Hoch_1888 [mlaD]/Hoch_3306 [mlaD]/Hoch_3307 [mlaD] (relation type not given).
  Adenosine/Inosine/Uridine is linked to the complex of Hoch_2299 [bmpA]/Hoch_6739 [bmpA] + Hoch_2296 [nupC]/Hoch_6736 [nupC] + Hoch_2298 [nupA]/Hoch_6738 [nupA] + Hoch_2297 [nupB]/Hoch_6737 [nupB] (relation type not given).
  D-Xylose is linked to the complex of Hoch_6621 [xylG] + Hoch_6622 [xylH] + Hoch_6620 [xylF] (relation type not given).
  Glycerol is linked to the complex of Hoch_5936 [glpS] + Hoch_5934 [glpQ] + Hoch_5938 [glpP] + Hoch_5939 [glpV] + Hoch_5937 [glpT] (relation type not given).

[Genes]
  Hoch_4307: molybdenum ABC transporter, periplasmic molybdate-binding protein [K02020]
  Hoch_4306: molybdate ABC transporter, inner membrane subunit [K02018]
  Hoch_4305: ABC transporter related protein [K02017; EC 7.3.2.5]
  Hoch_6601: extracellular solute-binding protein family 1 [K02012]
  Hoch_6602: binding-protein-dependent transport systems inner membrane component [K02011]
  Hoch_6603: ABC transporter related protein [K02010; EC 7.2.2.7]
  Hoch_5464: Substrate-binding region of ABC-type glycine betaine transport system [K02002]
  Hoch_5465: binding-protein-dependent transport systems inner membrane component [K02001]
  Hoch_5466: glycine betaine/L-proline ABC transporter, ATPase subunit [K02000; EC 7.6.2.9]
  Hoch_5205: Substrate-binding region of ABC-type glycine betaine transport system [K05845, K05846]
  Hoch_5204: ABC transporter related protein [K05847; EC 7.6.2.9]
  Hoch_5151: extracellular solute-binding protein family 1 [K10108]
  Hoch_5154: binding-protein-dependent transport systems inner membrane component [K10109]
  Hoch_5153: binding-protein-dependent transport systems inner membrane component [K10110]
  Hoch_3143: ABC transporter related protein [K10111; EC 7.5.2.-]
  Hoch_4322: ABC transporter related protein [K10111; EC 7.5.2.-]
  Hoch_5155: ABC transporter related protein [K10111; EC 7.5.2.-]
  Hoch_5852: extracellular solute-binding protein family 1 [K15770]
  Hoch_4325: extracellular solute-binding protein family 1 [K10227]
  Hoch_4324: binding-protein-dependent transport systems inner membrane component [K10228]
  Hoch_4323: binding-protein-dependent transport systems inner membrane component [K10229]
  Hoch_3146: extracellular solute-binding protein family 1 [K10236]
  Hoch_3145: binding-protein-dependent transport systems inner membrane component [K10237]
  Hoch_3144: binding-protein-dependent transport systems inner membrane component [K10238]
  Hoch_1888: Mammalian cell entry related domain protein [K02067]
  Hoch_3306: Mammalian cell entry related domain protein [K02067]
  Hoch_3307: Mammalian cell entry related domain protein [K02067]
  Hoch_1886: protein of unknown function DUF140 [K02066]
  Hoch_3440: protein of unknown function DUF140 [K02066]
  Hoch_3441: protein of unknown function DUF140 [K02066]
  Hoch_1887: ABC transporter related protein [K02065]
  Hoch_3439: ABC transporter related protein [K02065]
  Hoch_3442: ABC transporter related protein [K02065]
  Hoch_2299: basic membrane lipoprotein [K07335]
  Hoch_6739: basic membrane lipoprotein [K07335]
  Hoch_2297: inner-membrane translocator [K23535]
  Hoch_6737: inner-membrane translocator [K23535]
  Hoch_2296: inner-membrane translocator [K23536]
  Hoch_6736: inner-membrane translocator [K23536]
  Hoch_2298: ABC transporter related protein [K23537]
  Hoch_6738: ABC transporter related protein [K23537]
  Hoch_6620: D-xylose transporter subunit XylF [K10543]
  Hoch_6622: inner-membrane translocator [K10544]
  Hoch_6621: ABC transporter related protein [K10545; EC 7.5.2.10]
  Hoch_5939: extracellular solute-binding protein family 1 [K17321]
  Hoch_5938: binding-protein-dependent transport systems inner membrane component [K17322]
  Hoch_5934: binding-protein-dependent transport systems inner membrane component [K17323]
  Hoch_5936: ABC transporter related protein [K17324]
  Hoch_5937: ABC transporter related protein [K17325]
  Hoch_4582: phosphate binding protein [K02040]
  Hoch_4581: phosphate ABC transporter, inner membrane subunit PstC [K02037]
  Hoch_4580: phosphate ABC transporter, inner membrane subunit PstA [K02038]
  Hoch_4579: phosphate ABC transporter, ATPase subunit [K02036; EC 7.3.2.1]
  Hoch_5391: Extracellular ligand-binding receptor [K01999]
  Hoch_5396: inner-membrane translocator [K01997]
  Hoch_5395: inner-membrane translocator [K01998]
  Hoch_5394: ABC transporter related protein [K01995]
  Hoch_5393: ABC transporter related protein [K01996]
  Hoch_5953: capsule polysaccharide export protein-like protein [K10107]
  Hoch_5955: ABC-2 type transporter [K09688]
  Hoch_5954: ABC transporter related protein [K09689; EC 7.6.2.12]
  Hoch_4127: ABC-2 type transporter [K09694]
  Hoch_4128: ABC transporter related protein [K09695]
  Hoch_3196: ABC-type Na+ efflux pump, permease component [K09696]
  Hoch_3195: ABC transporter related protein [K09697; EC 7.2.2.4]
  Hoch_1920: protein of unknown function DUF214 [K09808]
  Hoch_3974: protein of unknown function DUF214 [K09808]
  Hoch_6489: protein of unknown function DUF214 [K09808]
  Hoch_3973: ABC transporter related protein [K09810; EC 7.6.2.-]
  Hoch_6488: ABC transporter related protein [K09810; EC 7.6.2.-]
  Hoch_3361: cytochrome c assembly protein [K02195]
  Hoch_3360: cytochrome c-type biogenesis protein CcmB [K02194]
  Hoch_3354: heme exporter protein CcmA [K02193; EC 7.6.2.5]
  Hoch_5480: protein of unknown function DUF214 [K09811]
  Hoch_5481: ABC transporter related protein [K09812]
  Hoch_3812: ABC transporter related protein [K18889]
  Hoch_3813: ABC transporter related protein [K18890]
  Hoch_3003: ABC transporter related protein [K13409]

This pathway is ABC transporters - Haliangium ochraceum.
KEGG pathway hoh02010
Class: Environmental Information Processing > Membrane transport
